Protein modification > phosphorylation > protein aspartate phosphatase superfamily > FCP phosphatase families > subcluster J phosphatase
Oryza sativa ssp. indica, MapMan bin assignment (PLAZA 5.0)

Identifier: 18.4.26.1.8
Parent bin: Protein modification > phosphorylation > protein aspartate phosphatase superfamily > FCP phosphatase families

Genes assigned to this bin (1):
- OsR498G0102436000.01
